Hydrogen sulfide biosynthesis in Aspergillus bertholletiae

Class: Sulfur metabolism. Proteins placed by automatic annotation (unreviewed entries).

Sub-pathway: sulfite from sulfate
Step 1 of 3: sulfate adenylyltransferase (EC 2.7.7.4); adenylyl-sulfate kinase (EC 2.7.1.25). Genes: MET3 (BDV26DRAFT_280963, A0A5N7B9Z4)
  sulfate + ATP + H(+) = adenosine 5'-phosphosulfate + diphosphate [RHEA:18133]
  adenosine 5'-phosphosulfate + ATP = 3'-phosphoadenylyl sulfate + ADP + H(+) [RHEA:24152]
Step 2 of 3: adenylyl-sulfate kinase (EC 2.7.1.25). Genes: BDV26DRAFT_240403 (A0A5N7B2R1)
  adenosine 5'-phosphosulfate + ATP = 3'-phosphoadenylyl sulfate + ADP + H(+) [RHEA:24152]
